# Purine metabolism - Purpureocillium takamizusanense
KEGG pathway ptkz00230
Organism: Purpureocillium takamizusanense (Eukaryotes > Fungi > Ascomycetes > Sordariomycetes)
Projected from a reference pathway through KEGG orthologs, so not all of it need apply to this organism.
Class: Metabolism > Nucleotide metabolism

## De novo purine biosynthesis, PRPP + glutamine => IMP (module M00048, complete in this genome)
1. 5-Phospho-alpha-D-ribose 1-diphosphate + L-Glutamine => 5-Phosphoribosylamine. 5-Phosphoribosylamine + Diphosphate + L-Glutamate <=> L-Glutamine + 5-Phospho-alpha-D-ribose 1-diphosphate + H2O (R01072, EC 2.4.2.14). Catalysed by amidophosphoribosyltransferase: ADE4 (JDV02_006248).
2. 5-Phosphoribosylamine => 5'-Phosphoribosylglycinamide. ATP + 5-Phosphoribosylamine + Glycine <=> ADP + Orthophosphate + 5'-Phosphoribosylglycinamide (R04144, EC 6.3.4.13). Catalysed by phosphoribosylamine--glycine ligase / phosphoribosylformylglycinamidine cyclo-ligase: ade1 (JDV02_002703), JDV02_005116.
3. 5'-Phosphoribosylglycinamide => 5'-Phosphoribosyl-N-formylglycinamide. 10-Formyltetrahydrofolate + 5'-Phosphoribosylglycinamide <=> Tetrahydrofolate + 5'-Phosphoribosyl-N-formylglycinamide (R04325, EC 2.1.2.2). Catalysed by phosphoribosylglycinamide formyltransferase: ade5 (JDV02_000381).
4. 5'-Phosphoribosyl-N-formylglycinamide => 2-(Formamido)-N1-(5'-phosphoribosyl)acetamidine. ATP + 5'-Phosphoribosyl-N-formylglycinamide + L-Glutamine + H2O <=> ADP + Orthophosphate + 2-(Formamido)-N1-(5'-phosphoribosyl)acetamidine + L-Glutamate (R04463, EC 6.3.5.3). Catalysed by phosphoribosylformylglycinamidine synthase: ADE6 (JDV02_002482).
5. 2-(Formamido)-N1-(5'-phosphoribosyl)acetamidine => Aminoimidazole ribotide. ATP + 2-(Formamido)-N1-(5'-phosphoribosyl)acetamidine <=> ADP + Orthophosphate + Aminoimidazole ribotide (R04208, EC 6.3.3.1). Catalysed by phosphoribosylamine--glycine ligase / phosphoribosylformylglycinamidine cyclo-ligase: ade1, JDV02_005116.
6. Aminoimidazole ribotide => 5-Carboxyamino-1-(5-phospho-D-ribosyl)imidazole. Reaction R07404. No gene is listed for this step.
7. 5-Carboxyamino-1-(5-phospho-D-ribosyl)imidazole <=> 1-(5-Phospho-D-ribosyl)-5-amino-4-imidazolecarboxylate. Reaction R07405. No gene is listed for this step.
* Alternative to steps 6-7: Aminoimidazole ribotide <=> 1-(5-Phospho-D-ribosyl)-5-amino-4-imidazolecarboxylate. 1-(5-Phospho-D-ribosyl)-5-amino-4-imidazolecarboxylate <=> Aminoimidazole ribotide + CO2 (R04209, EC 4.1.1.21). Catalysed by phosphoribosylaminoimidazole carboxylase: JDV02_001700.
8. 1-(5-Phospho-D-ribosyl)-5-amino-4-imidazolecarboxylate <=> 1-(5'-Phosphoribosyl)-5-amino-4-(N-succinocarboxamide)-imidazole. ATP + 1-(5-Phospho-D-ribosyl)-5-amino-4-imidazolecarboxylate + L-Aspartate <=> ADP + Orthophosphate + 1-(5'-Phosphoribosyl)-5-amino-4-(N-succinocarboxamide)-imidazole (R04591, EC 6.3.2.6). Catalysed by phosphoribosylaminoimidazole-succinocarboxamide synthase: ADE1 (JDV02_000540).
9. 1-(5'-Phosphoribosyl)-5-amino-4-(N-succinocarboxamide)-imidazole <=> 1-(5'-Phosphoribosyl)-5-amino-4-imidazolecarboxamide. 1-(5'-Phosphoribosyl)-5-amino-4-(N-succinocarboxamide)-imidazole <=> Fumarate + 1-(5'-Phosphoribosyl)-5-amino-4-imidazolecarboxamide (R04559, EC 4.3.2.2). Catalysed by adenylosuccinate lyase: ADE13_1 (JDV02_005448).
10. 1-(5'-Phosphoribosyl)-5-amino-4-imidazolecarboxamide => 1-(5'-Phosphoribosyl)-5-formamido-4-imidazolecarboxamide. 10-Formyltetrahydrofolate + 1-(5'-Phosphoribosyl)-5-amino-4-imidazolecarboxamide <=> Tetrahydrofolate + 1-(5'-Phosphoribosyl)-5-formamido-4-imidazolecarboxamide (R04560, EC 2.1.2.3). Catalysed by phosphoribosylaminoimidazolecarboxamide formyltransferase / IMP cyclohydrolase: ADE17 (JDV02_001510).
11. 1-(5'-Phosphoribosyl)-5-formamido-4-imidazolecarboxamide <=> IMP. IMP + H2O <=> 1-(5'-Phosphoribosyl)-5-formamido-4-imidazolecarboxamide (R01127, EC 3.5.4.10). Catalysed by phosphoribosylaminoimidazolecarboxamide formyltransferase / IMP cyclohydrolase: ADE17.

## Adenine ribonucleotide biosynthesis, IMP => ADP,ATP (module M00049, complete in this genome)
1. IMP => N6-(1,2-Dicarboxyethyl)-AMP. GTP + IMP + L-Aspartate <=> GDP + Orthophosphate + N6-(1,2-Dicarboxyethyl)-AMP (R01135, EC 6.3.4.4). Catalysed by adenylosuccinate synthase: ADE12 (JDV02_002901).
2. N6-(1,2-Dicarboxyethyl)-AMP => AMP. N6-(1,2-Dicarboxyethyl)-AMP <=> Fumarate + AMP (R01083, EC 4.3.2.2). Catalysed by adenylosuccinate lyase: ADE13_1.
3. AMP <=> ADP. ATP + AMP <=> 2 ADP (R00127, EC 2.7.4.3). Catalysed by adenylate kinase: ADK1 (JDV02_005911); adenylate kinase: FAP7 (JDV02_005393). Alternatively: Nucleoside triphosphate + AMP <=> NDP + ADP (R00333, EC 2.7.4.10). Catalysed by nucleoside-triphosphate--adenylate kinase: ADK2 (JDV02_008908).
4. ADP <=> ATP. ATP + NDP <=> ADP + Nucleoside triphosphate (R00331, EC 2.7.4.6). Catalysed by nucleoside-diphosphate kinase: ndk1 (JDV02_004864).

## Guanine ribonucleotide biosynthesis, IMP => GDP,GTP (module M00050, complete in this genome)
1. IMP => Xanthosine 5'-phosphate. IMP + NAD+ + H2O <=> Xanthosine 5'-phosphate + NADH + H+ (R01130, EC 1.1.1.205). Catalysed by IMP dehydrogenase: IMD1 (JDV02_009311).
2. Xanthosine 5'-phosphate => GMP. ATP + Xanthosine 5'-phosphate + Ammonia <=> AMP + Diphosphate + GMP (R01230, EC 6.3.5.2). Catalysed by GMP synthase (glutamine-hydrolysing): GUA1 (JDV02_003978). Alternatively: ATP + Xanthosine 5'-phosphate + L-Glutamine + H2O <=> AMP + Diphosphate + GMP + L-Glutamate (R01231, EC 6.3.5.2). Catalysed by GMP synthase (glutamine-hydrolysing): GUA1.
3. GMP <=> GDP. ATP + GMP <=> ADP + GDP (R00332, EC 2.7.4.8). Catalysed by guanylate kinase: GUK1 (JDV02_006057).
4. GDP <=> GTP. ATP + GDP <=> ADP + GTP (R00330, EC 2.7.4.6). Catalysed by nucleoside-diphosphate kinase: ndk1.

## Deoxyribonucleotide biosynthesis, ADP/GDP/CDP/UDP => dATP/dGTP/dCTP/dUTP (module M00053, complete in this genome)
1. ADP => dADP. dADP + Thioredoxin disulfide + H2O <=> Thioredoxin + ADP (R02017, EC 1.17.4.1). Catalysed by ribonucleoside-diphosphate reductase subunit M1: RNR1 (JDV02_006123); ribonucleoside-diphosphate reductase subunit M2: RNR2 (JDV02_000275).
2. dADP <=> dATP. ATP + dADP <=> ADP + dATP (R01137, EC 2.7.4.6). Catalysed by nucleoside-diphosphate kinase: ndk1.
3. New starting compound: GDP => dGDP. dGDP + Thioredoxin disulfide + H2O <=> GDP + Thioredoxin (R02019, EC 1.17.4.1). Catalysed by ribonucleoside-diphosphate reductase subunit M1: RNR1; ribonucleoside-diphosphate reductase subunit M2: RNR2.
4. dGDP <=> dGTP. ATP + dGDP <=> ADP + dGTP (R01857, EC 2.7.4.6). Catalysed by nucleoside-diphosphate kinase: ndk1.
5. New starting compound: CDP => dCDP. dCDP + Thioredoxin disulfide + H2O <=> Thioredoxin + CDP (R02024, EC 1.17.4.1). Catalysed by ribonucleoside-diphosphate reductase subunit M1: RNR1; ribonucleoside-diphosphate reductase subunit M2: RNR2.
6. dCDP => dCTP. ATP + dCDP <=> ADP + dCTP (R02326, EC 2.7.4.6). Catalysed by nucleoside-diphosphate kinase: ndk1.
7. New starting compound: UDP => dUDP. dUDP + Thioredoxin disulfide + H2O <=> Thioredoxin + UDP (R02018, EC 1.17.4.1). Catalysed by ribonucleoside-diphosphate reductase subunit M1: RNR1; ribonucleoside-diphosphate reductase subunit M2: RNR2.
8. dUDP => dUTP. ATP + dUDP <=> ADP + dUTP (R02331, EC 2.7.4.6). Catalysed by nucleoside-diphosphate kinase: ndk1.

## Adenine ribonucleotide degradation, AMP => Urate (module M00958, partly present)
1. AMP => IMP. AMP + H2O <=> IMP + Ammonia (R00181, EC 3.5.4.6). Catalysed by AMP deaminase: AMD1 (JDV02_001833).
2. IMP => Inosine. IMP + H2O <=> Inosine + Orthophosphate (R01126, EC 3.1.3.99, 3.1.3.-). Catalysed by IMP and pyridine-specific 5'-nucleotidase: ISN1 (JDV02_010164).
3. From the substrate of step 1: AMP => Adenosine. Reaction R00183. No gene is listed for this step.
4. Adenosine => Inosine. Adenosine + H2O <=> Inosine + Ammonia (R01560, EC 3.5.4.4). Catalysed by adenosine deaminase CECR1: JDV02_004363, JDV02_006705.
5. Inosine <=> Hypoxanthine. Reaction R01863. No gene is listed for this step.
6. Hypoxanthine => Xanthine. Hypoxanthine + NAD+ + H2O <=> Xanthine + NADH + H+ (R01768, EC 1.17.1.4). Catalysed by xanthine dehydrogenase/oxidase: JDV02_010334. Alternatively: Hypoxanthine + Oxygen + H2O <=> Xanthine + Hydrogen peroxide (R01769, EC 1.17.3.2). Catalysed by xanthine dehydrogenase/oxidase: JDV02_010334.
7. Xanthine => Urate. Xanthine + NAD+ + H2O <=> Urate + NADH + H+ (R02103, EC 1.17.1.4). Catalysed by xanthine dehydrogenase/oxidase: JDV02_010334. Alternatively: Xanthine + H2O + Oxygen <=> Urate + Hydrogen peroxide (R02107, EC 1.17.3.2). Catalysed by xanthine dehydrogenase/oxidase: JDV02_010334.

## Purine degradation, xanthine => urea (module M00546, partly present)
1. Xanthine => Urate. Reaction R02103 (JDV02_010334), as in step 7 of module M00958. Alternatively: Reaction R02107 (JDV02_010334), as in step 7 of module M00958.
2. Urate => 5-Hydroxyisourate. Urate + Oxygen + H2O <=> 5-Hydroxyisourate + Hydrogen peroxide (R02106, EC 1.7.3.3). Catalysed by urate oxidase: JDV02_003613.
3. 5-Hydroxyisourate => 5-Hydroxy-2-oxo-4-ureido-2,5-dihydro-1H-imidazole-5-carboxylate. 5-Hydroxyisourate + H2O <=> 5-Hydroxy-2-oxo-4-ureido-2,5-dihydro-1H-imidazole-5-carboxylate (R06601, EC 3.5.2.17). Catalysed by 5-hydroxyisourate hydrolase: JDV02_002279.
4. 5-Hydroxy-2-oxo-4-ureido-2,5-dihydro-1H-imidazole-5-carboxylate => (S)-Allantoin. Reaction R06604. No gene is listed for this step.
5. (S)-Allantoin <=> Allantoate. (S)-Allantoin + H2O <=> Allantoate (R02425, EC 3.5.2.5). Catalysed by allantoinase: DAL1 (JDV02_003903).
6. Allantoate <=> Urea. Allantoate + H2O <=> (S)-Ureidoglycolate + Urea (R02422, EC 3.5.3.4). Catalysed by allantoicase: ALC1 (JDV02_006106), DAL2 (JDV02_009760).

## Further reactions
* Guanine => Xanthine. Guanine + H2O <=> Xanthine + Ammonia (R01676, EC 3.5.4.3). Catalysed by guanine deaminase: JDV02_005450, JDV02_007948.
* D-Ribose 5-phosphate => 5-Phospho-alpha-D-ribose 1-diphosphate. ATP + D-Ribose 5-phosphate <=> AMP + 5-Phospho-alpha-D-ribose 1-diphosphate (R01049, EC 2.7.6.1). Catalysed by ribose-phosphate pyrophosphokinase: PRS4 (JDV02_004466), PRS5 (JDV02_005990), PRS1 (JDV02_006482).
* 1-(5'-Phosphoribosyl)-5-amino-4-imidazolecarboxamide <=> 5-Amino-4-imidazolecarboxyamide. 1-(5'-Phosphoribosyl)-5-amino-4-imidazolecarboxamide + Diphosphate <=> 5-Amino-4-imidazolecarboxyamide + 5-Phospho-alpha-D-ribose 1-diphosphate (R04378, EC 2.4.2.7). Catalysed by adenine phosphoribosyltransferase: APT1 (JDV02_009209).
* Adenine => Hypoxanthine. Adenine + H2O <=> Hypoxanthine + Ammonia (R01244, EC 3.5.4.2). Catalysed by adenine deaminase: AAH1 (JDV02_010330).
* dAMP <=> dADP. ATP + dAMP <=> ADP + dADP (R01547, EC 2.7.4.3). Catalysed by adenylate kinase: ADK1; adenylate kinase: FAP7.
* dAMP <=> Deoxyadenosine. dAMP + H2O <=> Deoxyadenosine + Orthophosphate (R02088, EC 3.1.3.89). Catalysed by 5'-deoxynucleotidase: JDV02_003164.
* Deoxyadenosine => Deoxyinosine. Deoxyadenosine + H2O <=> Deoxyinosine + Ammonia (R02556, EC 3.5.4.4). Catalysed by adenosine deaminase CECR1: JDV02_004363, JDV02_006705.
* Adenine => 8-Hydroxyadenine. Adenine + NAD+ + H2O <=> 8-Hydroxyadenine + NADH + H+ (R12987, EC 1.17.1.4). Catalysed by xanthine dehydrogenase/oxidase: JDV02_010334.
* 8-Hydroxyadenine => 2,8-Dihydroxyadenine. 8-Hydroxyadenine + NAD+ + H2O <=> 2,8-Dihydroxyadenine + NADH + H+ (R12988, EC 1.17.1.4). Catalysed by xanthine dehydrogenase/oxidase: JDV02_010334.
* 8-Hydroxyadenine => 2,8-Dihydroxyadenine. 8-Hydroxyadenine + H2O + Oxygen <=> 2,8-Dihydroxyadenine + Hydrogen peroxide (R12990, EC 1.17.3.2). Catalysed by xanthine dehydrogenase/oxidase: JDV02_010334.
* Adenine => 8-Hydroxyadenine. Adenine + H2O + Oxygen <=> 8-Hydroxyadenine + Hydrogen peroxide (R12989, EC 1.17.3.2). Catalysed by xanthine dehydrogenase/oxidase: JDV02_010334.
* AMP <=> Adenine. AMP + Diphosphate <=> Adenine + 5-Phospho-alpha-D-ribose 1-diphosphate (R00190, EC 2.4.2.7). Catalysed by adenine phosphoribosyltransferase: APT1.
* Adenosine <=> AMP. ATP + Adenosine <=> ADP + AMP (R00185, EC 2.7.1.20). Catalysed by adenosine kinase: ADO1 (JDV02_001027).
* (S)-Ureidoglycolate <=> Urea + Glyoxylate. (S)-Ureidoglycolate <=> Glyoxylate + Urea (R00776, EC 4.3.2.3). Catalysed by ureidoglycolate lyase: JDV02_006666.
* Urea => HCO3- + Ammonia. Urea + 2 H2O <=> HCO3- + 2 Ammonia (R13420, EC 3.5.1.5). Catalysed by urease: URE1 (JDV02_009197).
* ADP => AMP. ADP + H2O <=> AMP + Orthophosphate (R00122, EC 3.6.1.5). Catalysed by Golgi apyrase: YND1 (JDV02_006476).
* ADP => P1,P4-Bis(5'-adenosyl)tetraphosphate. ADP + ATP <=> Orthophosphate + P1,P4-Bis(5'-adenosyl)tetraphosphate (R00126, EC 2.7.7.53). Catalysed by sulfate adenylyltransferase (ADP) / ATP adenylyltransferase: APA2 (JDV02_000562).
* ATP => ADP. ATP + H2O <=> ADP + Orthophosphate (R00086, EC 3.6.1.5). Catalysed by Golgi apyrase: YND1.
* ATP => 3',5'-Cyclic AMP. ATP <=> 3',5'-Cyclic AMP + Diphosphate (R00089, EC 4.6.1.1). Catalysed by adenylate cyclase: JDV02_001674.
* GDP => GMP. GDP + H2O <=> GMP + Orthophosphate (R00328, EC 3.6.1.5). Catalysed by Golgi apyrase: YND1.
* dGTP => dGMP. dGTP + H2O <=> dGMP + Diphosphate (R01855, EC 3.6.1.-). Catalysed by XTP/dITP diphosphohydrolase: HAM1 (JDV02_005394).
* dGMP <=> Deoxyguanosine. dGMP + H2O <=> Deoxyguanosine + Orthophosphate (R01968, EC 3.1.3.89). Catalysed by 5'-deoxynucleotidase: JDV02_003164.
* dGMP <=> dGDP. ATP + dGMP <=> ADP + dGDP (R02090, EC 2.7.4.8). Catalysed by guanylate kinase: GUK1.
* N6-Succino-2-amino-2'-deoxyadenylate => dZMP. N6-Succino-2-amino-2'-deoxyadenylate <=> dZMP + Fumarate (R12851, EC 4.3.2.2). Catalysed by adenylosuccinate lyase: ADE13_1.
* dZMP => dZDP. dZMP + ATP <=> dZDP + ADP (R12852, EC 2.7.4.8). Catalysed by guanylate kinase: GUK1.
* dZDP => dZTP. dZDP + ATP <=> dZTP + ADP (R12853, EC 2.7.4.6). Catalysed by nucleoside-diphosphate kinase: ndk1.
* GTP => GDP. GTP + H2O <=> GDP + Orthophosphate (R00335, EC 3.6.1.5). Catalysed by Golgi apyrase: YND1.
* Guanosine 3'-diphosphate 5'-triphosphate <=> Guanosine 3',5'-bis(diphosphate). Guanosine 3'-diphosphate 5'-triphosphate + H2O <=> Guanosine 3',5'-bis(diphosphate) + Orthophosphate (R03409, EC 3.6.1.11). Catalysed by exopolyphosphatase: PPX1 (JDV02_003202).
* GTP => 3',5'-Cyclic GMP. GTP <=> 3',5'-Cyclic GMP + Diphosphate (R00434, EC 4.6.1.1). Catalysed by adenylate cyclase: JDV02_001674.
* P1,P3-Bis(5'-adenosyl) triphosphate => ADP. P1,P3-Bis(5'-adenosyl) triphosphate + H2O <=> ADP + AMP (R00187, EC 3.6.1.29). Catalysed by bis(5'-adenosyl)-triphosphatase: HNT2 (JDV02_007764).
* ITP => IDP. ITP + H2O <=> IDP + Orthophosphate (R00719, EC 3.6.1.5). Catalysed by Golgi apyrase: YND1.
* IDP <=> ITP. ATP + IDP <=> ADP + ITP (R00722, EC 2.7.4.6). Catalysed by nucleoside-diphosphate kinase: ndk1.
* ITP => IMP. ITP + H2O <=> IMP + Diphosphate (R00720, EC 3.6.1.66). Catalysed by XTP/dITP diphosphohydrolase: HAM1.
* IDP => IMP. IDP + H2O <=> IMP + Orthophosphate (R00961, EC 3.6.1.5). Catalysed by Golgi apyrase: YND1.
* ADP-ribose => D-Ribose 5-phosphate. ADP-ribose + H2O <=> AMP + D-Ribose 5-phosphate (R01054, EC 3.6.1.13, 3.6.1.-). Catalysed by ADP-ribose diphosphatase: YSA1 (JDV02_000315).
* ADP-ribose => alpha-D-Ribose 1-phosphate. ADP-ribose + H2O <=> alpha-D-Ribose 1-phosphate + AMP (R01885, EC 3.6.1.21). Catalysed by ADP-sugar diphosphatase: JDV02_000316.
* alpha-D-Ribose 1-phosphate <=> D-Ribose 5-phosphate (R01057, EC 5.4.2.2). Catalysed by phosphoglucomutase: PGM2 (JDV02_001279).
* XTP => Xanthosine 5'-phosphate. XTP + H2O <=> Xanthosine 5'-phosphate + Diphosphate (R02720, EC 3.6.1.66). Catalysed by XTP/dITP diphosphohydrolase: HAM1.
* dIDP <=> dITP. ATP + dIDP <=> ADP + dITP (R03530, EC 2.7.4.6). Catalysed by nucleoside-diphosphate kinase: ndk1.
* dITP => 2'-Deoxyinosine 5'-phosphate. dITP + H2O <=> 2'-Deoxyinosine 5'-phosphate + Diphosphate (R03531, EC 3.6.1.66). Catalysed by XTP/dITP diphosphohydrolase: HAM1.
* Sulfate => Adenylyl sulfate. ATP + Sulfate <=> Diphosphate + Adenylyl sulfate (R00529, EC 2.7.7.4). Catalysed by sulfate adenylyltransferase: MET3 (JDV02_009992).
* Adenylyl sulfate => 3'-Phosphoadenylyl sulfate. ATP + Adenylyl sulfate <=> ADP + 3'-Phosphoadenylyl sulfate (R00509, EC 2.7.1.25). Catalysed by adenylylsulfate kinase: MET14 (JDV02_001786).
* Adenylyl sulfate => P1,P4-Bis(5'-adenosyl)tetraphosphate. Adenylyl sulfate + ATP <=> Sulfate + P1,P4-Bis(5'-adenosyl)tetraphosphate (R01618, EC 2.7.7.53). Catalysed by sulfate adenylyltransferase (ADP) / ATP adenylyltransferase: APA2.

## Modules complete in this genome
* De novo purine biosynthesis, PRPP + glutamine => IMP (M00048)
* Adenine ribonucleotide biosynthesis, IMP => ADP,ATP (M00049)
* Guanine ribonucleotide biosynthesis, IMP => GDP,GTP (M00050)
* Deoxyribonucleotide biosynthesis, ADP/GDP/CDP/UDP => dATP/dGTP/dCTP/dUTP (M00053)
* PRPP biosynthesis, ribose-5P => PRPP (M00005)
